Carbohydrate-active enzymes of one genome, by CAZy family (locus or protein name [GenBank protein]).
Glycoside Hydrolases (GH) in 13 proteins; GlycosylTransferases (GT) in 39 proteins; Carbohydrate Esterases (CE) in 2 proteins; Carbohydrate-Binding Modules (CBM) in 2 proteins

GH3 (1): BXU06_05690 [AQR64606.1]
GH23 (3): BXU06_16370 [AQR66448.1]; BXU06_12915 [AQR65854.1]; BXU06_07615 [AQR64946.1]
GH23+CBM50+CBM50+CBM50 (1): BXU06_04865 [AQR64466.1]
GH24 (1): BXU06_15040 [AQR66214.1]
GH73 (1): BXU06_09710 [AQR65297.1]
GH102 (1): BXU06_08760 [AQR65140.1]
GH103 (1): BXU06_07060 [AQR64851.1]
GHnc (2): BXU06_16585 [AQR66487.1]; BXU06_02330 [AQR64025.1]
GT2 (3): BXU06_04935 (fragment) [AQR64477.1]; BXU06_15495 [AQR66291.1]; BXU06_12165 [AQR65720.1]
GT4 (10): BXU06_15860 [AQR66353.1]; BXU06_15320 [AQR66262.1]; BXU06_12525 [AQR65783.1]; BXU06_12150 [AQR66818.1]; BXU06_13360 [AQR65930.1]; BXU06_00040 [AQR63629.1]; BXU06_15405 [AQR66273.1]; BXU06_13375 [AQR65933.1]; BXU06_12125 [AQR66817.1]; BXU06_12120 [AQR65713.1]
GT4+GT4+GT4 (1): BXU06_15875 [AQR66355.1]
GT9 (6): BXU06_15410 [AQR66274.1]; BXU06_05535 [AQR64580.1]; BXU06_17015 [AQR66564.1]; BXU06_15500 [AQR66292.1]; BXU06_13365 [AQR65931.1]; BXU06_13355 [AQR65929.1]
GT19 (1): BXU06_06120 [AQR64685.1]
GT28 (1): BXU06_14025 [AQR66858.1]
GT30 (1): BXU06_15505 [AQR66293.1]
GT41 (6): BXU06_15750 [AQR66333.1]; BXU06_09820 [AQR65316.1]; BXU06_04870 [AQR64467.1]; BXU06_09755 [AQR65306.1]; BXU06_03430 [AQR64212.1]; BXU06_15370 [AQR66268.1]
GT41+GT2+GT4 (1): BXU06_14555 [AQR66131.1]
GT41+GT41 (1): BXU06_09825 [AQR65317.1]
GT51 (2): BXU06_02140 [AQR63991.1]; BXU06_10720 [AQR66792.1]
GT84+GH189+GH94 (1): BXU06_03675 [AQR64256.1]
GT104 (1): BXU06_14985 [AQR66203.1]
GT119 (2): BXU06_14020 [AQR66857.1]; BXU06_13905 [AQR66025.1]
CE4 (1): BXU06_12810 [AQR65837.1]
CE11 (1): BXU06_14055 [AQR66047.1]
CBM50 (1): BXU06_11900 [AQR66812.1]

Together, these records describe Aquaspirillum sp. LM1.